Protein biosynthesis > ribosome biogenesis > large ribosomal subunit (LSU) > LSU processome > 60S ribosomal subunit cytoplasmic maturation > maturation factor (GDP1)
Cardamine hirsuta, MapMan bin assignment (PLAZA 5.0)

Identifier: 17.1.2.2.3.7
Parent bin: Protein biosynthesis > ribosome biogenesis > large ribosomal subunit (LSU) > LSU processome > 60S ribosomal subunit cytoplasmic maturation

Genes assigned to this bin (1):
- CARHR047000
